Hippo signaling pathway - multiple species - Tenebrio molitor (yellow mealworm)
KEGG pathway tmol04392
Organism: Tenebrio molitor (yellow mealworm) (Eukaryotes > Animals > Insects > Coleoptera)
The steps and any description are KEGG's general ones. This genome's genes are matched to them by orthology.
Only part of this genome's gene assignments is listed here.
Class: Environmental Information Processing > Signal transduction

[Interactions and regulation (reference wiring, genes placed by orthology)]
  ds indirectly activates the complex of kibra + Mer.
  ft indirectly activates the complex of kibra + Mer.
  dco indirectly activates the complex of kibra + Mer.
  kibra indirectly activates sav.
  jub inhibits sav and wts.
  wts inhibits yki by phosphorylation.
  yki binds scalloped.
  ds indirectly activates the complex of kibra + Mer + ex.
  ft indirectly activates the complex of kibra + Mer + ex.
  dco indirectly activates the complex of kibra + Mer + ex.
  kibra indirectly activates sav.
  wts inhibits yki.
  Pak indirectly activates scalloped.

[Genes]
  Pak (138130576): p21-activated kinase 1 [K04409; EC 2.7.11.1]
  mats (138137202): MOB kinase activator 1 [K06685]
  wts (138134502): serine/threonine-protein kinase LATS1/2 [K08791; EC 2.7.11.1]
  dco (138138458): casein kinase 1, epsilon [K08960; EC 2.7.11.1]
  scalloped (138134614): (RefSeq) transcriptional enhancer factor TEF-1 isoform X1 [K09448]
  Rassf (138134365): Ras association domain-containing protein 2/4 [K09851]
  ds (138134297): protocadherin-16/23 [K16507]
  ft (138132400): protocadherin Fat 4 [K16669]
  jub (138130485): LIM domain-containing protein [K16682]
  ex (138127283): protein expanded [K16683]
  Mer (138128003): merlin [K16684]
  kibra (138132606): protein KIBRA [K16685]
  sav (138124984): scaffold protein salvador [K16686]
  yki (138140330): transcriptional coactivator YAP1 [K16687]
